A KEGG organism pathway
Organism: Mycobacterium avium 104 (Prokaryotes > Bacteria > Actinomycetota > Mycobacterium)
Projected from a reference pathway through KEGG orthologs, so not all of it need apply to this organism.

Genes
  MAV_1519: glycosyl transferase, group 4 family protein [K02851; EC 2.7.8.33, 2.7.8.35]
  cysE (MAV_2051): serine O-acetyltransferase [K00640; EC 2.3.1.30]

This pathway is Exopolysaccharide biosynthesis - Mycobacterium avium 104.
KEGG pathway mav00543
Class: Metabolism > Glycan biosynthesis and metabolism

Extracellular polysaccharides or exopolysaccharides (EPS) are diverse macromolecules synthesized by microorganisms and secreted into the surrounding environment. Major parts of biofilms for bacterial communities are formed by exopolysaccharides, such as colonic acid, alginate, Psl polysaccharide, poly-N-acetyl-glucosamine and vibrio polysaccharide. Other examples of EPSs include amylovoran and stewartan in plant-pathogenic bacteria, as well as industrially used xanthan.
